Pyridoxine 5'-phosphate biosynthesis in Neotamlana nanhaiensis

Class: Cofactor biosynthesis. Proteins placed by automatic annotation (unreviewed entries).

Sub-pathway: pyridoxine 5'-phosphate from D-erythrose 4-phosphate
Step 3 of 5: phosphoserine transaminase (EC 2.6.1.52). Genes: serC (PK35_14685, A0A0D7VWV3)
  4-(phosphooxy)-L-threonine + 2-oxoglutarate = (R)-3-hydroxy-2-oxo-4-phosphooxybutanoate + L-glutamate [RHEA:16573]
  O-phospho-L-serine + 2-oxoglutarate = 3-phosphooxypyruvate + L-glutamate [RHEA:14329]
Step 5 of 5: pyridoxine 5'-phosphate synthase (EC 2.6.99.2). Genes: pdxJ (PK35_09735, A0A0D7W064)
  3-amino-2-oxopropyl phosphate + 1-deoxy-D-xylulose 5-phosphate = pyridoxine 5'-phosphate + phosphate + 2 H2O + H(+) [RHEA:15265]
